A KEGG organism pathway
Organism: Danio rerio (zebrafish) (Eukaryotes > Animals > Fishes > Cypriniformes)
Genes are placed on KEGG's reference pathway by orthology. The organism may not use every step.

Interactions and regulation
* gnrh2/gnrh3 activates gnrhr4 group (gnrhr4, gnrhr2, gnrhr1, gnrhr3).
* gnrhr4 group activates gnas and gna11b/gna11a/gnaq.
* gnas activates adcy8 group (adcy8, adcy9a, adcy9b, adcy1a, adcy2b, adcy6b, adcy5, adcy2a, adcy3b, adcy7, adcy1b, adcy6a, adcy3a, si:ch211-132f19.7, si:dkey-206f10.1).
* adcy8 group is linked to prkacba group (prkacba, prkacab, prkacbb, prkacaa) via 3',5'-Cyclic AMP.
* prkacba group activates atf4a/atf4b by phosphorylation.
* gna11b/gna11a/gnaq activates plcb3 group (plcb3, plcb4a, plcb1, plcb4b, plcb2).
* plcb3 group is linked to itpr1b group (itpr1b, itpr2, itpr1a, itpr3) via D-myo-Inositol 1,4,5-trisphosphate.
* plcb3 group is linked to prkcba group (prkcba, prkcdb, prkcab, prkcda, prkcbb, prkcaa) via Diacylglycerol.
* itpr1b group is linked to calml4b group (calml4b, calm2b, calm3b, calm3a, calm2a, calm1b, calm1a, calml4a) via Calcium cation.
* calml4b group activates camk2d2 group (camk2d2, camk2d1, camk2a, camk2b1, camk2g1, camk2g2, camk2b2).
* prkcba group acts indirectly on map3k22 group (map3k22, map3k1, map3k4, map3k2, map3k3), mapk7, pla2g4cl1 group (pla2g4cl1, pla2g4aa, pla2g4ab, pla2g4f.2, pla2g4f.1, si:ch73-55i23.1, zgc:101699), pld1a group (pld1a, pld2, pld1b, si:ch211-168k14.2), src, ptk2bb/ptk2ba and mmp14a/mmp14b.
* prkcba group activates raf1a/raf1b by phosphorylation.
* map3k22 group activates map2k6 by phosphorylation.
* map2k6 activates mapk13 group (mapk13, mapk14b, mapk12a, mapk11, mapk12b, mapk14a, zgc:171775) by phosphorylation.
* mmp14a/mmp14b binds mmp2.
* mmp2 activates hbegfb/hbegfa.
* hbegfb/hbegfa activates egfra/LOC101884366/LOC571431.
* egfra/LOC101884366/LOC571431 activates grb2b/grb2a.
* grb2b/grb2a activates sos1/sos2.
* sos1/sos2 activates nras group (nras, kras, hrasa, hrasb, zgc:55558).
* nras group activates raf1a/raf1b.
* raf1a/raf1b activates map2k2b/map2k1/map2k2a by phosphorylation.
* map2k2b/map2k1/map2k2a activates mapk1/mapk3 by phosphorylation.
* mapk1/mapk3 activates elk1 and egr1 by phosphorylation.
* src acts indirectly on cdc42/cdc42l2/cdc42l.
* src activates egfra/LOC101884366/LOC571431 by phosphorylation.
* src indirectly activates nras group.
* cdc42/cdc42l2/cdc42l acts indirectly on map3k1.
* map3k1 activates map2k4a/map2k7/map2k4b by phosphorylation.
* map2k4a/map2k7/map2k4b activates mapk9 group (mapk9, mapk8a, mapk10, mapk8b) by phosphorylation.
* mapk9 group activates jun by phosphorylation.

Genes
* plcb3 (100001532): 1-phosphatidylinositol 4,5-bisphosphate phosphodiesterase beta-3 [K05858; EC 3.1.4.11]
* gnrhr4 (100001586): gonadotropin-releasing hormone receptor [K04280]
* map2k2b (100002225): dual specificity mitogen-activated protein kinase kinase 2b [K04369; EC 2.7.12.2]
* mapk13 (100002318): mitogen-activated protein kinase 13 [K04441; EC 2.7.11.24]
* prkcba (100006675): protein kinase C, beta a [K19662; EC 2.7.11.13]
* map3k22 (100126011): mitogen-activated protein kinase kinase kinase 22 [K04421; EC 2.7.11.25]
* pla2g4cl1 (100148581): cytosolic phospholipase A2 gamma isoform X1 [K16342; EC 3.1.1.4]
* si:ch73-55i23.1 (100148818): uncharacterized protein LOC100148818 [K16342; EC 3.1.1.4]
* adcy8 (100148976): adenylate cyclase type 8 [K08048; EC 4.6.1.1]
* mapk9 (100149273): mitogen-activated protein kinase 9 [K04440; EC 2.7.11.24]
* itpr1b (100149388): inositol 1,4,5-trisphosphate-gated calcium channel ITPR1 isoform X1 [K04958]
* prkcdb (100150844): protein kinase C delta type [K06068; EC 2.7.11.13]
* gnrhr2 (100270671): gonadotropin-releasing hormone receptor [K04280]
* gnrhr1 (100270672): gonadotropin-releasing hormone receptor [K04280]
* calml4b (100321746): calmodulin-like protein 4 [K02183]
* adcy9a (100333702): adenylate cyclase type 9 [K08049; EC 4.6.1.1]
* prkcab (100333967): protein kinase C alpha type isoform X1 [K02677; EC 2.7.11.13]
* map3k1 (100334486): mitogen-activated protein kinase kinase kinase 1 isoform X1 [K04416; EC 2.7.11.25]
* plcb4a (100537538): 1-phosphatidylinositol 4,5-bisphosphate phosphodiesterase beta-4 isoform X1 [K05858; EC 3.1.4.11]
* adcy9b (101884360): adenylate cyclase 9 [K08049; EC 4.6.1.1]
* LOC101884366 (101884366): melanoma receptor tyrosine-protein kinase-like [K04361; EC 2.7.10.1]
* plcb1 (101886206): 1-phosphatidylinositol 4,5-bisphosphate phosphodiesterase beta-1 [K05858; EC 3.1.4.11]
* cacna1c (170581): voltage-dependent L-type calcium channel subunit alpha-1C [K04850]
* calm2b (192322): calmodulin 2b, (phosphorylase kinase, delta) [K02183]
* ptk2bb (245950): protein tyrosine kinase 2 beta, b [K05871; EC 2.7.10.2]
* mapk14b (266756): mitogen-activated protein kinase 14B [K04441; EC 2.7.11.24]
* nras (30380): GTPase NRas [K07828]
* egr1 (30498): early growth response protein 1 [K09203]
* pla2g4aa (30554): cytosolic phospholipase A2 [K16342; EC 3.1.1.4]
* mapk12a (30681): mitogen-activated protein kinase 12 [K04441; EC 2.7.11.24]
* raf1a (30716): Raf-1 proto-oncogene, serine/threonine kinase a [K04366; EC 2.7.11.1]
* calm3b (321808): calmodulin 3b (phosphorylase kinase, delta) [K02183]
* src (325084): proto-oncogene tyrosine-protein kinase Src [K05704; EC 2.7.10.2]
* map3k4 (325488): mitogen-activated protein kinase kinase kinase 4 isoform X1 [K04428; EC 2.7.11.25]
* calm3a (327379): calmodulin 3a (phosphorylase kinase, delta) [K02183]
* prkcda (334571): protein kinase C delta type [K06068; EC 2.7.11.13]
* jun (335916): transcription factor Jun [K04448]
* calm2a (336121): calmodulin 2a (phosphorylase kinase, delta) [K02183]
* cdc42 (336839): cell division control protein 42 homolog isoform 2 [K04393]
* mmp2 (337179): matrix metalloproteinase-2 (gelatinase A) [K01398; EC 3.4.24.24]
* gnrh2 (353222): gonadotropin-releasing hormone [K05252]
* gnrh3 (360141): gonadotropin-releasing hormone [K05252]
* mapk1 (360144): mitogen-activated protein kinase 1 [K04371; EC 2.7.11.24]
* calm1b (368217): calmodulin-1b [K02183]
* mmp14a (373882): matrix metalloproteinase-14 (membrane-inserted) [K07763; EC 3.4.24.80]
* egfra (378478): epidermal growth factor receptor precursor [K04361; EC 2.7.10.1]
* zgc:55558 (393228): GTPase KRas [K07827]
* prkcbb (393953): protein kinase C beta type [K19662; EC 2.7.11.13]
* prkacba (393998): protein kinase, cAMP-dependent, catalytic, beta a [K04345; EC 2.7.11.11]
* mapk3 (399480): mitogen-activated protein kinase 3 [K04371; EC 2.7.11.24]
* lhb (402917): lutropin subunit beta [K08521]
* cga (402987): glycoprotein hormones alpha chain [K08522]
* map2k4a (403052): dual specificity mitogen-activated protein kinase kinase 4a [K04430; EC 2.7.12.2]
* cacna1da (403310): calcium channel, voltage-dependent, L type, alpha 1D subunit, a [K04851]
* cacna1db (403311): voltage-dependent L-type calcium channel subunit alpha-1D isoform X1 [K04851]
* cacna1sb (405791): calcium channel, voltage-dependent, L type, alpha 1S subunit, b [K04857]
* grb2b (406308): growth factor receptor-bound protein 2b [K04364]
* atf4a (406514): cyclic AMP-dependent transcription factor ATF-4 [K04374]
* calm1a (406660): calmodulin-1a [K02183]
* map2k1 (406728): dual specificity mitogen-activated protein kinase kinase 1 [K04368; EC 2.7.12.2]
* hbegfb (407664): heparin-binding EGF-like growth factor b precursor [K08523]
* plcb4b (407700): 1-phosphatidylinositol 4,5-bisphosphate phosphodiesterase beta-4 isoform X1 [K05858; EC 3.1.4.11]
* mapk11 (415185): mitogen-activated protein kinase 11 [K04441; EC 2.7.11.24]
* camk2d2 (436815): calcium/calmodulin-dependent protein kinase type II delta 2 chain [K04515; EC 2.7.11.17]
* prkacab (445076): cAMP-dependent protein kinase catalytic subunit alpha [K04345; EC 2.7.11.11]
* camk2d1 (445208): calcium/calmodulin-dependent protein kinase type II delta 1 chain isoform 1 [K04515; EC 2.7.11.17]
* kras (445289): GTPase KRas isoform 1 [K07827]
* zgc:101699 (492789): uncharacterized protein LOC492789 [K16342; EC 3.1.1.4]
* grb2a (493609): growth factor receptor-bound protein 2a [K04364]
* gna11b (493613): guanine nucleotide-binding protein subunit alpha-11b [K04635]
* prkcaa (497384): protein kinase C, alpha, a [K02677; EC 2.7.11.13]
* mapk7 (541323): mitogen-activated protein kinase 7 [K04464; EC 2.7.11.24]
* hrasa (550286): HRas proto-oncogene, GTPase a [K02833]
* camk2a (550436): calcium/calmodulin-dependent protein kinase type II subunit alpha isoform 1 [K04515; EC 2.7.11.17]
* hrasb (553656): HRas proto-oncogene, GTPase b [K02833]
* cdc42l2 (556226): cell division cycle 42 like 2 [K04393]
* sos1 (556286): son of sevenless homolog 1 [K03099]
* atf4b (556410): activating transcription factor 4b [K04374]
* pld1a (556641): phospholipase D1a [K01115; EC 3.1.4.4]
* adcy1a (557026): adenylate cyclase type 1 [K08041; EC 4.6.1.1]
* raf1b (557109): RAF proto-oncogene serine/threonine-protein kinase [K04366; EC 2.7.11.1]
* ptk2ba (557258): protein-tyrosine kinase 2-beta isoform X1 [K05871; EC 2.7.10.2]
* gnas (557353): guanine nucleotide-binding protein G(s) subunit alpha isoform X1 [K04632]
* mapk12b (557810): mitogen-activated protein kinase 12b [K04441; EC 2.7.11.24]
* adcy2b (557902): adenylate cyclase type 2b [K08042; EC 4.6.1.1]
* map3k2 (558321): mitogen-activated protein kinase kinase kinase 2 [K04420; EC 2.7.11.25]
* pla2g4ab (559087): cytosolic phospholipase A2 isoform X1 [K16342; EC 3.1.1.4]
* cacna1fb (559964): calcium channel, voltage-dependent, L type, alpha 1F subunit [K04853]
* calml4a (560151): calmodulin-like protein 4a [K02183]
* map3k3 (560211): mitogen-activated protein kinase kinase kinase 3 [K04421; EC 2.7.11.25]
* si:ch211-132f19.7 (560410): adenylate cyclase type 8 [K08048; EC 4.6.1.1]
* si:dkey-206f10.1 (560719): adenylate cyclase type 8 [K08048; EC 4.6.1.1]
* adcy6b (560807): adenylate cyclase type 6 [K08046; EC 4.6.1.1]
* map2k7 (560913): dual specificity mitogen-activated protein kinase kinase 7 [K04431; EC 2.7.12.2]
* sos2 (561670): son of sevenless homolog 2 [K03099]
* camk2b1 (562064): calcium/calmodulin-dependent protein kinase (CaM kinase) II beta 1 [K04515; EC 2.7.11.17]
* zgc:171775 (562552): STKc_p38 domain-containing protein [K04441; EC 2.7.11.24]
* itpr2 (562585): inositol 1,4,5-trisphosphate-gated calcium channel ITPR2 [K04959]
* adcy5 (562619): adenylate cyclase type 5 [K08045; EC 4.6.1.1]
* mapk8a (562720): mitogen-activated protein kinase 8 [K04440; EC 2.7.11.24]
* prkacbb (563147): protein kinase, cAMP-dependent, catalytic, beta b [K04345; EC 2.7.11.11]
* map2k2a (563181): dual specificity mitogen-activated protein kinase kinase 2a [K04369; EC 2.7.12.2]
* adcy2a (563724): adenylate cyclase type 2 isoform X2 [K08042; EC 4.6.1.1]
* gna11a (563953): guanine nucleotide-binding protein subunit alpha-11a [K04634]
* prkacaa (564064): protein kinase, cAMP-dependent, catalytic, alpha, genome duplicate a [K04345; EC 2.7.11.11]
* gnrhr3 (564687): gonadotropin-releasing hormone receptor [K04280]
* adcy3b (564719): adenylate cyclase type 3 [K08043; EC 4.6.1.1]
* pla2g4f.2 (565386): cytosolic phospholipase A2 delta isoform X1 [K16342; EC 3.1.1.4]
* pld2 (565743): phospholipase D2 isoform X1 [K01115; EC 3.1.4.4]
* mmp14b (566945): matrix metalloproteinase-14 (membrane-inserted) [K07763; EC 3.4.24.80]
* itpr1a (567611): inositol 1,4,5-trisphosphate-gated calcium channel ITPR1 isoform X1 [K04958]
* elk1 (567895): ETS domain-containing protein Elk-1 [K04375]
* adcy7 (568726): adenylate cyclase type 7 [K08047; EC 4.6.1.1]
* map2k4b (568951): dual specificity mitogen-activated protein kinase kinase 4b [K04430; EC 2.7.12.2]
* plcb2 (569376): 1-phosphatidylinositol 4,5-bisphosphate phosphodiesterase beta-2 isoform X1 [K05858; EC 3.1.4.11]
* adcy1b (569499): adenylate cyclase type 1b [K08041; EC 4.6.1.1]
* mapk10 (569698): mitogen-activated protein kinase 10 isoform 1x [K04440; EC 2.7.11.24]
* gnaq (570108): guanine nucleotide-binding protein G(q) subunit alpha [K04634]
* adcy6a (570652): adenylate cyclase type 6 isoform X1 [K08046; EC 4.6.1.1]
* cacna1sa (570683): calcium channel, voltage-dependent, L type, alpha 1S subunit, a [K04857]
* LOC571431 (571431): epidermal growth factor receptor-like isoform X1 [K04361; EC 2.7.10.1]
* adcy3a (571825): adenylate cyclase type 3 [K08043; EC 4.6.1.1]
* pld1b (572492): phospholipase D1 [K01115; EC 3.1.4.4]
* mapk8b (65236): mitogen-activated protein kinase 8 [K04440; EC 2.7.11.24]
* mapk14a (65237): mitogen-activated protein kinase 14A [K04441; EC 2.7.11.24]
* map2k6 (65239): dual specificity mitogen-activated protein kinase kinase 6 [K04433; EC 2.7.12.2]
* camk2g1 (791855): calcium/calmodulin-dependent protein kinase (CaM kinase) II gamma 1 [K04515; EC 2.7.11.17]
* cdc42l (793158): cell division cycle 42, like [K04393]
* camk2g2 (793359): calcium/calmodulin-dependent protein kinase type II subunit gamma isoform X1 [K04515; EC 2.7.11.17]
* cacna1fa (793708): voltage-dependent L-type calcium channel subunit alpha-1D isoform X1 [K04853]
* itpr3 (794666): inositol 1,4,5-trisphosphate receptor type 3 [K04960]
* hbegfa (797938): heparin-binding EGF-like growth factor a precursor [K08523]
* camk2b2 (798222): calcium/calmodulin-dependent protein kinase type II subunit beta isoform X1 [K04515; EC 2.7.11.17]
* pla2g4f.1 (798864): cytosolic phospholipase A2 zeta [K16342; EC 3.1.1.4]
* si:ch211-168k14.2 (799278): phospholipase D1 isoform X4 [K01115; EC 3.1.4.4]

The pathway described above: GnRH signaling pathway - Danio rerio (zebrafish)
KEGG pathway dre04912
Class: Organismal Systems > Endocrine system

Gonadotropin-releasing hormone (GnRH) secretion from the hypothalamus acts upon its receptor in the anterior pituitary to regulate the production and release of the gonadotropins, LH and FSH. The GnRHR is coupled to Gq/11 proteins to activate phospholipase C which transmits its signal to diacylglycerol (DAG) and inositol 1,4,5-trisphosphate (IP3). DAG activates the intracellular protein kinase C (PKC) pathway and IP3 stimulates release of intracellular calcium. In addition to the classical Gq/11, coupling of Gs is occasionally observed in a cell-specific fashion. Signaling downstream of protein kinase C (PKC) leads to transactivation of the epidermal growth factor (EGF) receptor and activation of mitogen-activated protein kinases (MAPKs), including extracellular-signal-regulated kinase (ERK), Jun N-terminal kinase (JNK) and p38 MAPK. Active MAPKs translocate to the nucleus, resulting in activation of transcription factors and rapid induction of early genes.
